Carbohydrate metabolism > sucrose metabolism > biosynthesis > cytosolic fructose-bisphosphate aldolase
Gossypium hirsutum, MapMan bin assignment (PLAZA 5.0)

Identifier: 3.1.2.2
Parent bin: Carbohydrate metabolism > sucrose metabolism > biosynthesis

Genes assigned to this bin (8):
- Gohir.A01G208900
- Gohir.A04G065600
- Gohir.A04G065642
- Gohir.A13G130300
- Gohir.D01G197900
- Gohir.D04G103800
- Gohir.D04G104000
- Gohir.D13G133600
